RNA degradation - Methanobacterium formicicum BRM9
KEGG pathway mfc03018
Organism: Methanobacterium formicicum BRM9 (Prokaryotes > Archaea > Methanobacteriota > Methanobacterium)
Derived from the reference map by orthology, which does not show that the pathway is active here.
Class: Genetic Information Processing > Folding, sorting and degradation

The correct processing, quality control and turnover of cellular RNA molecules are critical to many aspects in the expression of genetic information. In eukaryotes, two major pathways of mRNA decay exist and both pathways are initiated by poly(A) shortening of the mRNA. In the 5' to 3' pathway, this is followed by decapping which then permits the 5' to 3' exonucleolytic degradation of transcripts. In the 3' to 5' pathway, the exosome, a large multisubunit complex, plays a key role. The exosome exists in archaeal cells, too. In bacteria, endoribonuclease E, a key enzyme involved in RNA decay and processing, organizes a protein complex called degradosome. RNase E or R interacts with the phosphate-dependent exoribonuclease polynucleotide phosphorylase, DEAD-box helicases, and additional factors in the RNA-degrading complex.

[Genes]
* BRM9_2269: exosome complex RNA-binding protein Csl4 [K07573]
* BRM9_1737: exosome complex RNA-binding protein Rrp4 [K03679]
* BRM9_1735: exosome complex RNA-binding protein Rrp42 [K12589]
* BRM9_1736: exosome complex exonuclease Rrp41 [K11600]
* eno2 (BRM9_1205): phosphopyruvate hydratase Eno2 [K01689; EC 4.2.1.11]
* eno1 (BRM9_0367): phosphopyruvate hydratase Eno1 [K01689; EC 4.2.1.11]
* BRM9_1770: DEAD/DEAH box helicase domain-containing protein [K05592; EC 5.6.2.7]
* BRM9_1123: RNA-metabolising metallo-beta-lactamase [K12574; EC 3.1.-.-]
* BRM9_0360: RNA-metabolising metallo-beta-lactamase [K12574; EC 3.1.-.-]
* dnaK (BRM9_2238): molecular chaperone DnaK [K04043]
